Protein biosynthesis > ribosome biogenesis > large ribosomal subunit (LSU) > LSU processome > pre-60S ribosomal subunit nuclear assembly > assembly factor (RID3)
Cucumis sativus L., MapMan bin assignment (PLAZA 5.0)

Identifier: 17.1.2.2.1.13
Parent bin: Protein biosynthesis > ribosome biogenesis > large ribosomal subunit (LSU) > LSU processome > pre-60S ribosomal subunit nuclear assembly

Genes assigned to this bin (3):
- CsaV3_4G034460
- CsaV3_1G009550
- CsaV3_4G008220
